Upk3b
Organism: Rattus norvegicus (translated from human by orthology)
Evidence: text mining, prediction, high-throughput screens or automatic expansion of pathway diagrams; not curated as such by hand
Identifier: D3ZKW6

Text-mined or predicted regulation:
1. Egr1 regulates transcription of Upk3b [PAZAR, DoRothEA confidence D; PMID 20690147]
2. Transcription factors without a cited paper, each regulates transcription of Upk3b: A0A8I5ZMQ8, Ets1, Fos, Foxa1, Foxp1, Hnf4a, Prdm14, Tfap2c [PAZAR, DoRothEA confidence D]